MapMan bin: Protein homeostasis > ubiquitin-proteasome system > N-degron pathways > Pro/N-degron pathway > GID ubiquitination complex > N-recognin component GID4/GID10
Species: Marchantia polymorpha
Database: MapMan bin assignment (MapMan store resource 538)
Identifier: 19.2.1.3.1.4
Parent bin: Protein homeostasis > ubiquitin-proteasome system > N-degron pathways > Pro/N-degron pathway > GID ubiquitination complex

Genes assigned to this bin (2):
- mapoly0050s0129
- mapoly0038s0068
